FoF1-type ATP synthase in Algibacter luteus HNIBRBA226

Genome GCF_030344935.1 (Bacteroidota); 8 of 12 orthologous groups present.

- AtpA, FoF1-type ATP synthase, alpha subunit (COG0056; EC 7.1.2.2): O5O44_RS01815 (WP_019388041.1, 526 aa)
- AtpD, FoF1-type ATP synthase, beta subunit (COG0055; EC 7.1.2.2): O5O44_RS02390 (WP_019388464.1, 502 aa)
- AtpG, FoF1-type ATP synthase, gamma subunit (COG0224; EC 7.1.2.2): O5O44_RS01820 (WP_019388042.1, 286 aa)
- AtpH, FoF1-type ATP synthase, delta subunit (COG0712; EC 7.1.2.2): O5O44_RS01810 (WP_019388040.1, 178 aa)
- AtpC, FoF1-type ATP synthase, epsilon subunit (COG0355; EC 7.1.2.2): O5O44_RS02385 (WP_019388463.1, 92 aa)
- AtpB, FoF1-type ATP synthase, membrane subunit a (COG0356; EC 7.1.2.2): O5O44_RS01795 (WP_019388037.1, 358 aa)
- AtpF, FoF1-type ATP synthase, membrane subunit b or b' (COG0711; EC 7.1.2.2): O5O44_RS01805 (WP_019388039.1, 166 aa)
- AtpE, FoF1-type ATP synthase, membrane subunit c/Archaeal/vacuolar-type H+-ATPase, subunit K (COG0636; EC 7.1.2.2): O5O44_RS01800 (WP_019388038.1, 63 aa)
Not found in this genome: AtpI (COG3312), AtpZ (COG5336), Atp1 (COG5756), AtpR (COG5757)
